Retinol metabolism - Aricia agestis (brown argus)
KEGG pathway aage00830
Organism: Aricia agestis (brown argus) (Eukaryotes > Animals > Insects > Lepidoptera)
Genes are placed on KEGG's reference pathway by orthology. The organism may not use every step.
Class: Metabolism > Metabolism of cofactors and vitamins

## Reactions
* Retinoate => all-trans-Retinoyl-beta-glucuronide. Retinoate + UDP-glucuronate <=> all-trans-Retinoyl-beta-glucuronide + UDP (R02902, EC 2.4.1.17). Catalysed by glucuronosyltransferase: UGT39C1 (121733212), 121733306, 121725707, 121725708, 121725709, UGT47A1 (121725977), 121739544, 121739704, Ugt2 (121726567), UGT44A1 (121734597), 121734600, 121734601, 121739882, 121740372, 121740373, 121740375, 121740376, 121740378, 121735037, 121735038, 121727781, 121727877, 121728087, 121728091, 121728092, 121728093, 121728109, 121728112, 121728201, 121728474, 121728475, 121728994, 121736012, 121736193, 121736195, 121736611, 121731564, 121736887, 121725485, 121725486, 121725491, 121725552, 121738533.
* 11-cis-Retinol => 11-cis-Retinyl palmitate. Palmitoyl-CoA + 11-cis-Retinol <=> CoA + 11-cis-Retinyl palmitate (R08381, EC 2.3.1.76). Catalysed by diacylglycerol O-acyltransferase 1: mdy (121727817).
* 9-cis-Retinol <=> 9-cis-Retinal. 9-cis-Retinol + NADP+ <=> 9-cis-Retinal + NADPH + H+ (R08383, EC 1.1.1.-). Catalysed by dehydrogenase/reductase SDR family member 4: Dhrs4 (121739255); retinol dehydrogenase 12: 121727143, 121727145, 121727146, 121727147, 121729685, 121729707, 121737117.
* Retinol <=> Retinal. Retinol + NAD+ <=> Retinal + NADH + H+ (R02124, EC 1.1.1.1, 1.1.1.105). Catalysed by S-(hydroxymethyl)glutathione dehydrogenase / alcohol dehydrogenase: Fdh (121739111); all-trans-retinol dehydrogenase (NAD+): 121735198, 121730296, 121735417, 121730626, 121730630.
* Retinol => Retinyl ester. Acyl-CoA + Retinol <=> CoA + Retinyl ester (R02366, EC 2.3.1.76). Catalysed by diacylglycerol O-acyltransferase 1: mdy.
* Retinol <=> Retinyl palmitate. Palmitoyl-CoA + Retinol <=> CoA + Retinyl palmitate (R02367, EC 2.3.1.76). Catalysed by diacylglycerol O-acyltransferase 1: mdy.
* Retinol <=> Retinal. Retinol + NADP+ <=> Retinal + NADPH + H+ (R08379, EC 1.1.1.300). Catalysed by dehydrogenase/reductase SDR family member 4: Dhrs4; retinol dehydrogenase 12: 121727143, 121727145, 121727146, 121727147, 121729685, 121729707, 121737117.
